Organism: Thiolapillus brandeum. Proteins placed by automatic annotation (unreviewed entries).

Member: anhydro-N-acetylmuramic acid kinase (EC 2.7.1.170). Genes: anmK (TBH_C2662, A0A7U6GKX7)
  1,6-anhydro-N-acetyl-beta-muramate + ATP + H2O = N-acetyl-D-muramate 6-phosphate + ADP + H(+) [RHEA:24952]

Pathway: 1,6-anhydro-N-acetylmuramate degradation (amino-sugar metabolism) in Thiolapillus brandeum.
